ecModel_batch_curated (Yeast-Species-GEMs, ec_Lachancea_thermotolerans_GEM): Glycerophospholipid metabolism (part 7 of 8)
Organism: Lachancea thermotolerans
906 reactions and 38 genes.

reaction | equation | compartment | EC | gene rule | PMID
r_2716_REV: MLCL (1-16:0, 2-16:1, 4-16:1):PC (1-16:0, 2-16:1) acyltransferase, mitochondrial membrane (reversible) | cardiolipin (1-16:0, 2-16:1, 3-16:1, 4-16:1) + 1-acylglycerophosphocholine (16:0) -> monolysocardiolipin (1-16:0, 2-16:1, 4-16:1) + phosphatidylcholine (1-16:0, 2-16:1) | mitochondrial membrane | 2.3.1.23 | TAZ1 | -
r_2717: MLCL (1-16:0, 2-16:1, 4-16:1):PC (1-16:1, 2-16:1) acyltransferase, mitochondrial membrane | monolysocardiolipin (1-16:0, 2-16:1, 4-16:1) + phosphatidylcholine (1-16:1, 2-16:1) -> cardiolipin (1-16:0, 2-16:1, 3-16:1, 4-16:1) + 1-acylglycerophosphocholine (16:1) | mitochondrial membrane | 2.3.1.23 | TAZ1 | -
r_2717_REV: MLCL (1-16:0, 2-16:1, 4-16:1):PC (1-16:1, 2-16:1) acyltransferase, mitochondrial membrane (reversible) | cardiolipin (1-16:0, 2-16:1, 3-16:1, 4-16:1) + 1-acylglycerophosphocholine (16:1) -> monolysocardiolipin (1-16:0, 2-16:1, 4-16:1) + phosphatidylcholine (1-16:1, 2-16:1) | mitochondrial membrane | 2.3.1.23 | TAZ1 | -
r_2718: MLCL (1-16:0, 2-16:1, 4-16:1):PC (1-18:0, 2-16:1) acyltransferase, mitochondrial membrane | monolysocardiolipin (1-16:0, 2-16:1, 4-16:1) + phosphatidylcholine (1-18:0, 2-16:1) -> cardiolipin (1-16:0, 2-16:1, 3-16:1, 4-16:1) + 1-acylglycerophosphocholine (18:0) | mitochondrial membrane | 2.3.1.23 | TAZ1 | -
r_2718_REV: MLCL (1-16:0, 2-16:1, 4-16:1):PC (1-18:0, 2-16:1) acyltransferase, mitochondrial membrane (reversible) | cardiolipin (1-16:0, 2-16:1, 3-16:1, 4-16:1) + 1-acylglycerophosphocholine (18:0) -> monolysocardiolipin (1-16:0, 2-16:1, 4-16:1) + phosphatidylcholine (1-18:0, 2-16:1) | mitochondrial membrane | 2.3.1.23 | TAZ1 | -
r_2719: MLCL (1-16:0, 2-16:1, 4-16:1):PC (1-18:1, 2-16:1) acyltransferase, mitochondrial membrane | monolysocardiolipin (1-16:0, 2-16:1, 4-16:1) + phosphatidylcholine (1-18:1, 2-16:1) -> cardiolipin (1-16:0, 2-16:1, 3-16:1, 4-16:1) + 1-acylglycerophosphocholine (18:1) | mitochondrial membrane | 2.3.1.23 | TAZ1 | -
r_2719_REV: MLCL (1-16:0, 2-16:1, 4-16:1):PC (1-18:1, 2-16:1) acyltransferase, mitochondrial membrane (reversible) | cardiolipin (1-16:0, 2-16:1, 3-16:1, 4-16:1) + 1-acylglycerophosphocholine (18:1) -> monolysocardiolipin (1-16:0, 2-16:1, 4-16:1) + phosphatidylcholine (1-18:1, 2-16:1) | mitochondrial membrane | 2.3.1.23 | TAZ1 | -
r_2720: MLCL (1-16:0, 2-16:1, 4-16:1):PC (1-16:0, 2-18:1) acyltransferase, mitochondrial membrane | monolysocardiolipin (1-16:0, 2-16:1, 4-16:1) + phosphatidylcholine (1-16:0, 2-18:1) -> cardiolipin (1-16:0, 2-16:1, 3-18:1, 4-16:1) + 1-acylglycerophosphocholine (16:0) | mitochondrial membrane | 2.3.1.23 | TAZ1 | -
r_2721_REV: MLCL (1-16:0, 2-16:1, 4-16:1):PC (1-16:1, 2-18:1) acyltransferase, mitochondrial membrane (reversible) | cardiolipin (1-16:0, 2-16:1, 3-18:1, 4-16:1) + 1-acylglycerophosphocholine (16:1) -> monolysocardiolipin (1-16:0, 2-16:1, 4-16:1) + phosphatidylcholine (1-16:1, 2-18:1) | mitochondrial membrane | 2.3.1.23 | TAZ1 | -
r_2721: MLCL (1-16:0, 2-16:1, 4-16:1):PC (1-16:1, 2-18:1) acyltransferase, mitochondrial membrane | monolysocardiolipin (1-16:0, 2-16:1, 4-16:1) + phosphatidylcholine (1-16:1, 2-18:1) -> cardiolipin (1-16:0, 2-16:1, 3-18:1, 4-16:1) + 1-acylglycerophosphocholine (16:1) | mitochondrial membrane | 2.3.1.23 | TAZ1 | -
r_2722_REV: MLCL (1-16:0, 2-16:1, 4-16:1):PC (1-18:0, 2-18:1) acyltransferase, mitochondrial membrane (reversible) | cardiolipin (1-16:0, 2-16:1, 3-18:1, 4-16:1) + 1-acylglycerophosphocholine (18:0) -> monolysocardiolipin (1-16:0, 2-16:1, 4-16:1) + phosphatidylcholine (1-18:0, 2-18:1) | mitochondrial membrane | 2.3.1.23 | TAZ1 | -
r_2723: MLCL (1-16:0, 2-16:1, 4-16:1):PC (1-18:1, 2-18:1) acyltransferase, mitochondrial membrane | monolysocardiolipin (1-16:0, 2-16:1, 4-16:1) + phosphatidylcholine (1-18:1, 2-18:1) -> cardiolipin (1-16:0, 2-16:1, 3-18:1, 4-16:1) + 1-acylglycerophosphocholine (18:1) | mitochondrial membrane | 2.3.1.23 | TAZ1 | -
r_2723_REV: MLCL (1-16:0, 2-16:1, 4-16:1):PC (1-18:1, 2-18:1) acyltransferase, mitochondrial membrane (reversible) | cardiolipin (1-16:0, 2-16:1, 3-18:1, 4-16:1) + 1-acylglycerophosphocholine (18:1) -> monolysocardiolipin (1-16:0, 2-16:1, 4-16:1) + phosphatidylcholine (1-18:1, 2-18:1) | mitochondrial membrane | 2.3.1.23 | TAZ1 | -
r_2707: MLCL (2-18:1, 3-16:0, 4-18:1):PC (1-18:1, 2-18:1) acyltransferase, mitochondrial membrane | monolysocardiolipin (2-18:1, 3-16:0, 4-18:1) + phosphatidylcholine (1-18:1, 2-18:1) -> 1-acylglycerophosphocholine (18:1) + cardiolipin (1-18:1, 2-18:1, 3-16:0, 4-18:1) | mitochondrial membrane | 2.3.1.23 | TAZ1 | -
r_2699_REV: MLCL (2-18:1, 3-18:1, 4-16:1):PC (1-18:1, 2-18:1) acyltransferase, mitochondrial membrane (reversible) | 1-acylglycerophosphocholine (18:1) + cardiolipin (1-18:1, 2-18:1, 3-18:1, 4-16:1) -> monolysocardiolipin (2-18:1, 3-18:1, 4-16:1) + phosphatidylcholine (1-18:1, 2-18:1) | mitochondrial membrane | 2.3.1.23 | TAZ1 | -
r_2715: MLCL (2-18:1, 3-16:1, 4-18:1):PC (1-18:1, 2-18:1) acyltransferase, mitochondrial membrane | monolysocardiolipin (2-18:1, 3-16:1, 4-18:1) + phosphatidylcholine (1-18:1, 2-18:1) -> 1-acylglycerophosphocholine (18:1) + cardiolipin (1-18:1, 2-18:1, 3-16:1, 4-18:1) | mitochondrial membrane | 2.3.1.23 | TAZ1 | -
r_2707_REV: MLCL (2-18:1, 3-16:0, 4-18:1):PC (1-18:1, 2-18:1) acyltransferase, mitochondrial membrane (reversible) | 1-acylglycerophosphocholine (18:1) + cardiolipin (1-18:1, 2-18:1, 3-16:0, 4-18:1) -> monolysocardiolipin (2-18:1, 3-16:0, 4-18:1) + phosphatidylcholine (1-18:1, 2-18:1) | mitochondrial membrane | 2.3.1.23 | TAZ1 | -
r_2731: MLCL (1-16:0, 2-16:1, 4-18:1):PC (1-18:1, 2-18:1) acyltransferase, mitochondrial membrane | monolysocardiolipin (1-16:0, 2-16:1, 4-18:1) + phosphatidylcholine (1-18:1, 2-18:1) -> 1-acylglycerophosphocholine (18:1) + cardiolipin (1-16:0, 2-16:1, 3-18:1, 4-18:1) | mitochondrial membrane | 2.3.1.23 | TAZ1 | -
r_2715_REV: MLCL (2-18:1, 3-16:1, 4-18:1):PC (1-18:1, 2-18:1) acyltransferase, mitochondrial membrane (reversible) | 1-acylglycerophosphocholine (18:1) + cardiolipin (1-18:1, 2-18:1, 3-16:1, 4-18:1) -> monolysocardiolipin (2-18:1, 3-16:1, 4-18:1) + phosphatidylcholine (1-18:1, 2-18:1) | mitochondrial membrane | 2.3.1.23 | TAZ1 | -
r_2712: MLCL (2-18:1, 3-16:1, 4-18:1):PC (1-16:0, 2-18:1) acyltransferase, mitochondrial membrane | monolysocardiolipin (2-18:1, 3-16:1, 4-18:1) + phosphatidylcholine (1-16:0, 2-18:1) -> 1-acylglycerophosphocholine (16:0) + cardiolipin (1-18:1, 2-18:1, 3-16:1, 4-18:1) | mitochondrial membrane | 2.3.1.23 | TAZ1 | -
r_2712_REV: MLCL (2-18:1, 3-16:1, 4-18:1):PC (1-16:0, 2-18:1) acyltransferase, mitochondrial membrane (reversible) | 1-acylglycerophosphocholine (16:0) + cardiolipin (1-18:1, 2-18:1, 3-16:1, 4-18:1) -> monolysocardiolipin (2-18:1, 3-16:1, 4-18:1) + phosphatidylcholine (1-16:0, 2-18:1) | mitochondrial membrane | 2.3.1.23 | TAZ1 | -
r_2713: MLCL (2-18:1, 3-16:1, 4-18:1):PC (1-16:1, 2-18:1) acyltransferase, mitochondrial membrane | monolysocardiolipin (2-18:1, 3-16:1, 4-18:1) + phosphatidylcholine (1-16:1, 2-18:1) -> 1-acylglycerophosphocholine (16:1) + cardiolipin (1-18:1, 2-18:1, 3-16:1, 4-18:1) | mitochondrial membrane | 2.3.1.23 | TAZ1 | -
r_2713_REV: MLCL (2-18:1, 3-16:1, 4-18:1):PC (1-16:1, 2-18:1) acyltransferase, mitochondrial membrane (reversible) | 1-acylglycerophosphocholine (16:1) + cardiolipin (1-18:1, 2-18:1, 3-16:1, 4-18:1) -> monolysocardiolipin (2-18:1, 3-16:1, 4-18:1) + phosphatidylcholine (1-16:1, 2-18:1) | mitochondrial membrane | 2.3.1.23 | TAZ1 | -
r_2729: MLCL (1-16:0, 2-16:1, 4-18:1):PC (1-16:1, 2-18:1) acyltransferase, mitochondrial membrane | monolysocardiolipin (1-16:0, 2-16:1, 4-18:1) + phosphatidylcholine (1-16:1, 2-18:1) -> 1-acylglycerophosphocholine (16:1) + cardiolipin (1-16:0, 2-16:1, 3-18:1, 4-18:1) | mitochondrial membrane | 2.3.1.23 | TAZ1 | -
r_2725_REV: MLCL (1-16:0, 2-16:1, 4-18:1):PC (1-16:1, 2-16:1) acyltransferase, mitochondrial membrane (reversible) | cardiolipin (1-16:0, 2-16:1, 3-16:1, 4-18:1) + 1-acylglycerophosphocholine (16:1) -> monolysocardiolipin (1-16:0, 2-16:1, 4-18:1) + phosphatidylcholine (1-16:1, 2-16:1) | mitochondrial membrane | 2.3.1.23 | TAZ1 | -
r_2724: MLCL (1-16:0, 2-16:1, 4-18:1):PC (1-16:0, 2-16:1) acyltransferase, mitochondrial membrane | monolysocardiolipin (1-16:0, 2-16:1, 4-18:1) + phosphatidylcholine (1-16:0, 2-16:1) -> cardiolipin (1-16:0, 2-16:1, 3-16:1, 4-18:1) + 1-acylglycerophosphocholine (16:0) | mitochondrial membrane | 2.3.1.23 | TAZ1 | -
r_2589: CL (1-16:0, 2-16:1, 3-16:1, 4-18:1) phospholipase (1-position), mitochondrial membrane | H2O + cardiolipin (1-16:0, 2-16:1, 3-16:1, 4-18:1) -> H+ + palmitate + monolysocardiolipin (2-16:1, 3-16:1, 4-18:1) | mitochondrial membrane | 3.5.1.- | CLD1 | -
r_2724_REV: MLCL (1-16:0, 2-16:1, 4-18:1):PC (1-16:0, 2-16:1) acyltransferase, mitochondrial membrane (reversible) | cardiolipin (1-16:0, 2-16:1, 3-16:1, 4-18:1) + 1-acylglycerophosphocholine (16:0) -> monolysocardiolipin (1-16:0, 2-16:1, 4-18:1) + phosphatidylcholine (1-16:0, 2-16:1) | mitochondrial membrane | 2.3.1.23 | TAZ1 | -
r_2725: MLCL (1-16:0, 2-16:1, 4-18:1):PC (1-16:1, 2-16:1) acyltransferase, mitochondrial membrane | monolysocardiolipin (1-16:0, 2-16:1, 4-18:1) + phosphatidylcholine (1-16:1, 2-16:1) -> cardiolipin (1-16:0, 2-16:1, 3-16:1, 4-18:1) + 1-acylglycerophosphocholine (16:1) | mitochondrial membrane | 2.3.1.23 | TAZ1 | -
r_2726_REV: MLCL (1-16:0, 2-16:1, 4-18:1):PC (1-18:0, 2-16:1) acyltransferase, mitochondrial membrane (reversible) | cardiolipin (1-16:0, 2-16:1, 3-16:1, 4-18:1) + 1-acylglycerophosphocholine (18:0) -> monolysocardiolipin (1-16:0, 2-16:1, 4-18:1) + phosphatidylcholine (1-18:0, 2-16:1) | mitochondrial membrane | 2.3.1.23 | TAZ1 | -
r_2726: MLCL (1-16:0, 2-16:1, 4-18:1):PC (1-18:0, 2-16:1) acyltransferase, mitochondrial membrane | monolysocardiolipin (1-16:0, 2-16:1, 4-18:1) + phosphatidylcholine (1-18:0, 2-16:1) -> cardiolipin (1-16:0, 2-16:1, 3-16:1, 4-18:1) + 1-acylglycerophosphocholine (18:0) | mitochondrial membrane | 2.3.1.23 | TAZ1 | -
r_2727_REV: MLCL (1-16:0, 2-16:1, 4-18:1):PC (1-18:1, 2-16:1) acyltransferase, mitochondrial membrane (reversible) | cardiolipin (1-16:0, 2-16:1, 3-16:1, 4-18:1) + 1-acylglycerophosphocholine (18:1) -> monolysocardiolipin (1-16:0, 2-16:1, 4-18:1) + phosphatidylcholine (1-18:1, 2-16:1) | mitochondrial membrane | 2.3.1.23 | TAZ1 | -
r_2727: MLCL (1-16:0, 2-16:1, 4-18:1):PC (1-18:1, 2-16:1) acyltransferase, mitochondrial membrane | monolysocardiolipin (1-16:0, 2-16:1, 4-18:1) + phosphatidylcholine (1-18:1, 2-16:1) -> cardiolipin (1-16:0, 2-16:1, 3-16:1, 4-18:1) + 1-acylglycerophosphocholine (18:1) | mitochondrial membrane | 2.3.1.23 | TAZ1 | -
r_2731_REV: MLCL (1-16:0, 2-16:1, 4-18:1):PC (1-18:1, 2-18:1) acyltransferase, mitochondrial membrane (reversible) | 1-acylglycerophosphocholine (18:1) + cardiolipin (1-16:0, 2-16:1, 3-18:1, 4-18:1) -> monolysocardiolipin (1-16:0, 2-16:1, 4-18:1) + phosphatidylcholine (1-18:1, 2-18:1) | mitochondrial membrane | 2.3.1.23 | TAZ1 | -
r_2728: MLCL (1-16:0, 2-16:1, 4-18:1):PC (1-16:0, 2-18:1) acyltransferase, mitochondrial membrane | monolysocardiolipin (1-16:0, 2-16:1, 4-18:1) + phosphatidylcholine (1-16:0, 2-18:1) -> 1-acylglycerophosphocholine (16:0) + cardiolipin (1-16:0, 2-16:1, 3-18:1, 4-18:1) | mitochondrial membrane | 2.3.1.23 | TAZ1 | -
r_2728_REV: MLCL (1-16:0, 2-16:1, 4-18:1):PC (1-16:0, 2-18:1) acyltransferase, mitochondrial membrane (reversible) | 1-acylglycerophosphocholine (16:0) + cardiolipin (1-16:0, 2-16:1, 3-18:1, 4-18:1) -> monolysocardiolipin (1-16:0, 2-16:1, 4-18:1) + phosphatidylcholine (1-16:0, 2-18:1) | mitochondrial membrane | 2.3.1.23 | TAZ1 | -
r_2730: MLCL (1-16:0, 2-16:1, 4-18:1):PC (1-18:0, 2-18:1) acyltransferase, mitochondrial membrane | monolysocardiolipin (1-16:0, 2-16:1, 4-18:1) + phosphatidylcholine (1-18:0, 2-18:1) -> 1-acylglycerophosphocholine (18:0) + cardiolipin (1-16:0, 2-16:1, 3-18:1, 4-18:1) | mitochondrial membrane | 2.3.1.23 | TAZ1 | -
r_2706_REV: MLCL (2-18:1, 3-16:0, 4-18:1):PC (1-18:0, 2-18:1) acyltransferase, mitochondrial membrane (reversible) | 1-acylglycerophosphocholine (18:0) + cardiolipin (1-18:1, 2-18:1, 3-16:0, 4-18:1) -> monolysocardiolipin (2-18:1, 3-16:0, 4-18:1) + phosphatidylcholine (1-18:0, 2-18:1) | mitochondrial membrane | 2.3.1.23 | TAZ1 | -
r_2746: MLCL (1-16:1, 2-16:1, 4-18:1):PC (1-18:0, 2-18:1) acyltransferase, mitochondrial membrane | monolysocardiolipin (1-16:1, 2-16:1, 4-18:1) + phosphatidylcholine (1-18:0, 2-18:1) -> 1-acylglycerophosphocholine (18:0) + cardiolipin (1-16:1, 2-16:1, 3-18:1, 4-18:1) | mitochondrial membrane | 2.3.1.23 | TAZ1 | -
r_2714_REV: MLCL (2-18:1, 3-16:1, 4-18:1):PC (1-18:0, 2-18:1) acyltransferase, mitochondrial membrane (reversible) | 1-acylglycerophosphocholine (18:0) + cardiolipin (1-18:1, 2-18:1, 3-16:1, 4-18:1) -> monolysocardiolipin (2-18:1, 3-16:1, 4-18:1) + phosphatidylcholine (1-18:0, 2-18:1) | mitochondrial membrane | 2.3.1.23 | TAZ1 | -
r_2754: MLCL (1-18:0, 2-16:1, 4-16:1):PC (1-18:0, 2-18:1) acyltransferase, mitochondrial membrane | monolysocardiolipin (1-18:0, 2-16:1, 4-16:1) + phosphatidylcholine (1-18:0, 2-18:1) -> cardiolipin (1-18:0, 2-16:1, 3-18:1, 4-16:1) + 1-acylglycerophosphocholine (18:0) | mitochondrial membrane | 2.3.1.23 | TAZ1 | -
r_2593: CL (1-18:0, 2-16:1, 3-18:1, 4-16:1) phospholipase (1-position), mitochondrial membrane | H2O + cardiolipin (1-18:0, 2-16:1, 3-18:1, 4-16:1) -> H+ + monolysocardiolipin (2-16:1, 3-18:1, 4-16:1) + stearate | mitochondrial membrane | 3.5.1.- | CLD1 | -
r_2752_REV: MLCL (1-18:0, 2-16:1, 4-16:1):PC (1-16:0, 2-18:1) acyltransferase, mitochondrial membrane (reversible) | cardiolipin (1-18:0, 2-16:1, 3-18:1, 4-16:1) + 1-acylglycerophosphocholine (16:0) -> monolysocardiolipin (1-18:0, 2-16:1, 4-16:1) + phosphatidylcholine (1-16:0, 2-18:1) | mitochondrial membrane | 2.3.1.23 | TAZ1 | -
r_2748: MLCL (1-18:0, 2-16:1, 4-16:1):PC (1-16:0, 2-16:1) acyltransferase, mitochondrial membrane | monolysocardiolipin (1-18:0, 2-16:1, 4-16:1) + phosphatidylcholine (1-16:0, 2-16:1) -> cardiolipin (1-18:0, 2-16:1, 3-16:1, 4-16:1) + 1-acylglycerophosphocholine (16:0) | mitochondrial membrane | 2.3.1.23 | TAZ1 | -
r_2591: CL (1-18:0, 2-16:1, 3-16:1, 4-16:1) phospholipase (1-position), mitochondrial membrane | H2O + cardiolipin (1-18:0, 2-16:1, 3-16:1, 4-16:1) -> H+ + monolysocardiolipin (2-16:1, 3-16:1, 4-16:1) + stearate | mitochondrial membrane | 3.5.1.- | CLD1 | -
r_2748_REV: MLCL (1-18:0, 2-16:1, 4-16:1):PC (1-16:0, 2-16:1) acyltransferase, mitochondrial membrane (reversible) | cardiolipin (1-18:0, 2-16:1, 3-16:1, 4-16:1) + 1-acylglycerophosphocholine (16:0) -> monolysocardiolipin (1-18:0, 2-16:1, 4-16:1) + phosphatidylcholine (1-16:0, 2-16:1) | mitochondrial membrane | 2.3.1.23 | TAZ1 | -
r_2749: MLCL (1-18:0, 2-16:1, 4-16:1):PC (1-16:1, 2-16:1) acyltransferase, mitochondrial membrane | monolysocardiolipin (1-18:0, 2-16:1, 4-16:1) + phosphatidylcholine (1-16:1, 2-16:1) -> cardiolipin (1-18:0, 2-16:1, 3-16:1, 4-16:1) + 1-acylglycerophosphocholine (16:1) | mitochondrial membrane | 2.3.1.23 | TAZ1 | -
r_2749_REV: MLCL (1-18:0, 2-16:1, 4-16:1):PC (1-16:1, 2-16:1) acyltransferase, mitochondrial membrane (reversible) | cardiolipin (1-18:0, 2-16:1, 3-16:1, 4-16:1) + 1-acylglycerophosphocholine (16:1) -> monolysocardiolipin (1-18:0, 2-16:1, 4-16:1) + phosphatidylcholine (1-16:1, 2-16:1) | mitochondrial membrane | 2.3.1.23 | TAZ1 | -
r_2750: MLCL (1-18:0, 2-16:1, 4-16:1):PC (1-18:0, 2-16:1) acyltransferase, mitochondrial membrane | monolysocardiolipin (1-18:0, 2-16:1, 4-16:1) + phosphatidylcholine (1-18:0, 2-16:1) -> cardiolipin (1-18:0, 2-16:1, 3-16:1, 4-16:1) + 1-acylglycerophosphocholine (18:0) | mitochondrial membrane | 2.3.1.23 | TAZ1 | -
r_2750_REV: MLCL (1-18:0, 2-16:1, 4-16:1):PC (1-18:0, 2-16:1) acyltransferase, mitochondrial membrane (reversible) | cardiolipin (1-18:0, 2-16:1, 3-16:1, 4-16:1) + 1-acylglycerophosphocholine (18:0) -> monolysocardiolipin (1-18:0, 2-16:1, 4-16:1) + phosphatidylcholine (1-18:0, 2-16:1) | mitochondrial membrane | 2.3.1.23 | TAZ1 | -
r_2751: MLCL (1-18:0, 2-16:1, 4-16:1):PC (1-18:1, 2-16:1) acyltransferase, mitochondrial membrane | monolysocardiolipin (1-18:0, 2-16:1, 4-16:1) + phosphatidylcholine (1-18:1, 2-16:1) -> cardiolipin (1-18:0, 2-16:1, 3-16:1, 4-16:1) + 1-acylglycerophosphocholine (18:1) | mitochondrial membrane | 2.3.1.23 | TAZ1 | -
r_2751_REV: MLCL (1-18:0, 2-16:1, 4-16:1):PC (1-18:1, 2-16:1) acyltransferase, mitochondrial membrane (reversible) | cardiolipin (1-18:0, 2-16:1, 3-16:1, 4-16:1) + 1-acylglycerophosphocholine (18:1) -> monolysocardiolipin (1-18:0, 2-16:1, 4-16:1) + phosphatidylcholine (1-18:1, 2-16:1) | mitochondrial membrane | 2.3.1.23 | TAZ1 | -
r_2752: MLCL (1-18:0, 2-16:1, 4-16:1):PC (1-16:0, 2-18:1) acyltransferase, mitochondrial membrane | monolysocardiolipin (1-18:0, 2-16:1, 4-16:1) + phosphatidylcholine (1-16:0, 2-18:1) -> cardiolipin (1-18:0, 2-16:1, 3-18:1, 4-16:1) + 1-acylglycerophosphocholine (16:0) | mitochondrial membrane | 2.3.1.23 | TAZ1 | -
r_2753_REV: MLCL (1-18:0, 2-16:1, 4-16:1):PC (1-16:1, 2-18:1) acyltransferase, mitochondrial membrane (reversible) | cardiolipin (1-18:0, 2-16:1, 3-18:1, 4-16:1) + 1-acylglycerophosphocholine (16:1) -> monolysocardiolipin (1-18:0, 2-16:1, 4-16:1) + phosphatidylcholine (1-16:1, 2-18:1) | mitochondrial membrane | 2.3.1.23 | TAZ1 | -
r_2753: MLCL (1-18:0, 2-16:1, 4-16:1):PC (1-16:1, 2-18:1) acyltransferase, mitochondrial membrane | monolysocardiolipin (1-18:0, 2-16:1, 4-16:1) + phosphatidylcholine (1-16:1, 2-18:1) -> cardiolipin (1-18:0, 2-16:1, 3-18:1, 4-16:1) + 1-acylglycerophosphocholine (16:1) | mitochondrial membrane | 2.3.1.23 | TAZ1 | -
r_2754_REV: MLCL (1-18:0, 2-16:1, 4-16:1):PC (1-18:0, 2-18:1) acyltransferase, mitochondrial membrane (reversible) | cardiolipin (1-18:0, 2-16:1, 3-18:1, 4-16:1) + 1-acylglycerophosphocholine (18:0) -> monolysocardiolipin (1-18:0, 2-16:1, 4-16:1) + phosphatidylcholine (1-18:0, 2-18:1) | mitochondrial membrane | 2.3.1.23 | TAZ1 | -
r_2755: MLCL (1-18:0, 2-16:1, 4-16:1):PC (1-18:1, 2-18:1) acyltransferase, mitochondrial membrane | monolysocardiolipin (1-18:0, 2-16:1, 4-16:1) + phosphatidylcholine (1-18:1, 2-18:1) -> cardiolipin (1-18:0, 2-16:1, 3-18:1, 4-16:1) + 1-acylglycerophosphocholine (18:1) | mitochondrial membrane | 2.3.1.23 | TAZ1 | -
r_2755_REV: MLCL (1-18:0, 2-16:1, 4-16:1):PC (1-18:1, 2-18:1) acyltransferase, mitochondrial membrane (reversible) | cardiolipin (1-18:0, 2-16:1, 3-18:1, 4-16:1) + 1-acylglycerophosphocholine (18:1) -> monolysocardiolipin (1-18:0, 2-16:1, 4-16:1) + phosphatidylcholine (1-18:1, 2-18:1) | mitochondrial membrane | 2.3.1.23 | TAZ1 | -
r_2747: MLCL (1-16:1, 2-16:1, 4-18:1):PC (1-18:1, 2-18:1) acyltransferase, mitochondrial membrane | monolysocardiolipin (1-16:1, 2-16:1, 4-18:1) + phosphatidylcholine (1-18:1, 2-18:1) -> 1-acylglycerophosphocholine (18:1) + cardiolipin (1-16:1, 2-16:1, 3-18:1, 4-18:1) | mitochondrial membrane | 2.3.1.23 | TAZ1 | -
r_2747_REV: MLCL (1-16:1, 2-16:1, 4-18:1):PC (1-18:1, 2-18:1) acyltransferase, mitochondrial membrane (reversible) | 1-acylglycerophosphocholine (18:1) + cardiolipin (1-16:1, 2-16:1, 3-18:1, 4-18:1) -> monolysocardiolipin (1-16:1, 2-16:1, 4-18:1) + phosphatidylcholine (1-18:1, 2-18:1) | mitochondrial membrane | 2.3.1.23 | TAZ1 | -
r_2745: MLCL (1-16:1, 2-16:1, 4-18:1):PC (1-16:1, 2-18:1) acyltransferase, mitochondrial membrane | monolysocardiolipin (1-16:1, 2-16:1, 4-18:1) + phosphatidylcholine (1-16:1, 2-18:1) -> 1-acylglycerophosphocholine (16:1) + cardiolipin (1-16:1, 2-16:1, 3-18:1, 4-18:1) | mitochondrial membrane | 2.3.1.23 | TAZ1 | -
r_2729_REV: MLCL (1-16:0, 2-16:1, 4-18:1):PC (1-16:1, 2-18:1) acyltransferase, mitochondrial membrane (reversible) | 1-acylglycerophosphocholine (16:1) + cardiolipin (1-16:0, 2-16:1, 3-18:1, 4-18:1) -> monolysocardiolipin (1-16:0, 2-16:1, 4-18:1) + phosphatidylcholine (1-16:1, 2-18:1) | mitochondrial membrane | 2.3.1.23 | TAZ1 | -
r_2761: MLCL (1-18:0, 2-16:1, 4-18:1):PC (1-16:1, 2-18:1) acyltransferase, mitochondrial membrane | monolysocardiolipin (1-18:0, 2-16:1, 4-18:1) + phosphatidylcholine (1-16:1, 2-18:1) -> 1-acylglycerophosphocholine (16:1) + cardiolipin (1-18:0, 2-16:1, 3-18:1, 4-18:1) | mitochondrial membrane | 2.3.1.23 | TAZ1 | -
r_2745_REV: MLCL (1-16:1, 2-16:1, 4-18:1):PC (1-16:1, 2-18:1) acyltransferase, mitochondrial membrane (reversible) | 1-acylglycerophosphocholine (16:1) + cardiolipin (1-16:1, 2-16:1, 3-18:1, 4-18:1) -> monolysocardiolipin (1-16:1, 2-16:1, 4-18:1) + phosphatidylcholine (1-16:1, 2-18:1) | mitochondrial membrane | 2.3.1.23 | TAZ1 | -
r_2777: MLCL (1-18:1, 2-16:1, 4-18:1):PC (1-16:1, 2-18:1) acyltransferase, mitochondrial membrane | monolysocardiolipin (1-18:1, 2-16:1, 4-18:1) + phosphatidylcholine (1-16:1, 2-18:1) -> 1-acylglycerophosphocholine (16:1) + cardiolipin (1-18:1, 2-16:1, 3-18:1, 4-18:1) | mitochondrial membrane | 2.3.1.23 | TAZ1 | -
r_2757_REV: MLCL (1-18:0, 2-16:1, 4-18:1):PC (1-16:1, 2-16:1) acyltransferase, mitochondrial membrane (reversible) | cardiolipin (1-18:0, 2-16:1, 3-16:1, 4-18:1) + 1-acylglycerophosphocholine (16:1) -> monolysocardiolipin (1-18:0, 2-16:1, 4-18:1) + phosphatidylcholine (1-16:1, 2-16:1) | mitochondrial membrane | 2.3.1.23 | TAZ1 | -
r_2756: MLCL (1-18:0, 2-16:1, 4-18:1):PC (1-16:0, 2-16:1) acyltransferase, mitochondrial membrane | monolysocardiolipin (1-18:0, 2-16:1, 4-18:1) + phosphatidylcholine (1-16:0, 2-16:1) -> cardiolipin (1-18:0, 2-16:1, 3-16:1, 4-18:1) + 1-acylglycerophosphocholine (16:0) | mitochondrial membrane | 2.3.1.23 | TAZ1 | -
r_2595: CL (1-18:0, 2-16:1, 3-16:1, 4-18:1) phospholipase (1-position), mitochondrial membrane | H2O + cardiolipin (1-18:0, 2-16:1, 3-16:1, 4-18:1) -> H+ + monolysocardiolipin (2-16:1, 3-16:1, 4-18:1) + stearate | mitochondrial membrane | 3.5.1.- | CLD1 | -
r_2756_REV: MLCL (1-18:0, 2-16:1, 4-18:1):PC (1-16:0, 2-16:1) acyltransferase, mitochondrial membrane (reversible) | cardiolipin (1-18:0, 2-16:1, 3-16:1, 4-18:1) + 1-acylglycerophosphocholine (16:0) -> monolysocardiolipin (1-18:0, 2-16:1, 4-18:1) + phosphatidylcholine (1-16:0, 2-16:1) | mitochondrial membrane | 2.3.1.23 | TAZ1 | -
r_2757: MLCL (1-18:0, 2-16:1, 4-18:1):PC (1-16:1, 2-16:1) acyltransferase, mitochondrial membrane | monolysocardiolipin (1-18:0, 2-16:1, 4-18:1) + phosphatidylcholine (1-16:1, 2-16:1) -> cardiolipin (1-18:0, 2-16:1, 3-16:1, 4-18:1) + 1-acylglycerophosphocholine (16:1) | mitochondrial membrane | 2.3.1.23 | TAZ1 | -
r_2758_REV: MLCL (1-18:0, 2-16:1, 4-18:1):PC (1-18:0, 2-16:1) acyltransferase, mitochondrial membrane (reversible) | cardiolipin (1-18:0, 2-16:1, 3-16:1, 4-18:1) + 1-acylglycerophosphocholine (18:0) -> monolysocardiolipin (1-18:0, 2-16:1, 4-18:1) + phosphatidylcholine (1-18:0, 2-16:1) | mitochondrial membrane | 2.3.1.23 | TAZ1 | -
r_2758: MLCL (1-18:0, 2-16:1, 4-18:1):PC (1-18:0, 2-16:1) acyltransferase, mitochondrial membrane | monolysocardiolipin (1-18:0, 2-16:1, 4-18:1) + phosphatidylcholine (1-18:0, 2-16:1) -> cardiolipin (1-18:0, 2-16:1, 3-16:1, 4-18:1) + 1-acylglycerophosphocholine (18:0) | mitochondrial membrane | 2.3.1.23 | TAZ1 | -
r_2759_REV: MLCL (1-18:0, 2-16:1, 4-18:1):PC (1-18:1, 2-16:1) acyltransferase, mitochondrial membrane (reversible) | cardiolipin (1-18:0, 2-16:1, 3-16:1, 4-18:1) + 1-acylglycerophosphocholine (18:1) -> monolysocardiolipin (1-18:0, 2-16:1, 4-18:1) + phosphatidylcholine (1-18:1, 2-16:1) | mitochondrial membrane | 2.3.1.23 | TAZ1 | -
r_2759: MLCL (1-18:0, 2-16:1, 4-18:1):PC (1-18:1, 2-16:1) acyltransferase, mitochondrial membrane | monolysocardiolipin (1-18:0, 2-16:1, 4-18:1) + phosphatidylcholine (1-18:1, 2-16:1) -> cardiolipin (1-18:0, 2-16:1, 3-16:1, 4-18:1) + 1-acylglycerophosphocholine (18:1) | mitochondrial membrane | 2.3.1.23 | TAZ1 | -
r_2763_REV: MLCL (1-18:0, 2-16:1, 4-18:1):PC (1-18:1, 2-18:1) acyltransferase, mitochondrial membrane (reversible) | 1-acylglycerophosphocholine (18:1) + cardiolipin (1-18:0, 2-16:1, 3-18:1, 4-18:1) -> monolysocardiolipin (1-18:0, 2-16:1, 4-18:1) + phosphatidylcholine (1-18:1, 2-18:1) | mitochondrial membrane | 2.3.1.23 | TAZ1 | -
r_2760: MLCL (1-18:0, 2-16:1, 4-18:1):PC (1-16:0, 2-18:1) acyltransferase, mitochondrial membrane | monolysocardiolipin (1-18:0, 2-16:1, 4-18:1) + phosphatidylcholine (1-16:0, 2-18:1) -> 1-acylglycerophosphocholine (16:0) + cardiolipin (1-18:0, 2-16:1, 3-18:1, 4-18:1) | mitochondrial membrane | 2.3.1.23 | TAZ1 | -
r_2744_REV: MLCL (1-16:1, 2-16:1, 4-18:1):PC (1-16:0, 2-18:1) acyltransferase, mitochondrial membrane (reversible) | 1-acylglycerophosphocholine (16:0) + cardiolipin (1-16:1, 2-16:1, 3-18:1, 4-18:1) -> monolysocardiolipin (1-16:1, 2-16:1, 4-18:1) + phosphatidylcholine (1-16:0, 2-18:1) | mitochondrial membrane | 2.3.1.23 | TAZ1 | -
r_2784: MLCL (1-16:0, 2-18:1, 4-16:1):PC (1-16:0, 2-18:1) acyltransferase, mitochondrial membrane | monolysocardiolipin (1-16:0, 2-18:1, 4-16:1) + phosphatidylcholine (1-16:0, 2-18:1) -> cardiolipin (1-16:0, 2-18:1, 3-18:1, 4-16:1) + 1-acylglycerophosphocholine (16:0) | mitochondrial membrane | 2.3.1.23 | TAZ1 | -
r_2599: CL (1-16:0, 2-18:1, 3-18:1, 4-16:1) phospholipase (1-position), mitochondrial membrane | H2O + cardiolipin (1-16:0, 2-18:1, 3-18:1, 4-16:1) -> H+ + palmitate + monolysocardiolipin (2-18:1, 3-18:1, 4-16:1) | mitochondrial membrane | 3.5.1.- | CLD1 | -
r_2784_REV: MLCL (1-16:0, 2-18:1, 4-16:1):PC (1-16:0, 2-18:1) acyltransferase, mitochondrial membrane (reversible) | cardiolipin (1-16:0, 2-18:1, 3-18:1, 4-16:1) + 1-acylglycerophosphocholine (16:0) -> monolysocardiolipin (1-16:0, 2-18:1, 4-16:1) + phosphatidylcholine (1-16:0, 2-18:1) | mitochondrial membrane | 2.3.1.23 | TAZ1 | -
r_2780: MLCL (1-16:0, 2-18:1, 4-16:1):PC (1-16:0, 2-16:1) acyltransferase, mitochondrial membrane | monolysocardiolipin (1-16:0, 2-18:1, 4-16:1) + phosphatidylcholine (1-16:0, 2-16:1) -> cardiolipin (1-16:0, 2-18:1, 3-16:1, 4-16:1) + 1-acylglycerophosphocholine (16:0) | mitochondrial membrane | 2.3.1.23 | TAZ1 | -
r_2597: CL (1-16:0, 2-18:1, 3-16:1, 4-16:1) phospholipase (1-position), mitochondrial membrane | H2O + cardiolipin (1-16:0, 2-18:1, 3-16:1, 4-16:1) -> H+ + palmitate + monolysocardiolipin (2-18:1, 3-16:1, 4-16:1) | mitochondrial membrane | 3.5.1.- | CLD1 | -
r_2780_REV: MLCL (1-16:0, 2-18:1, 4-16:1):PC (1-16:0, 2-16:1) acyltransferase, mitochondrial membrane (reversible) | cardiolipin (1-16:0, 2-18:1, 3-16:1, 4-16:1) + 1-acylglycerophosphocholine (16:0) -> monolysocardiolipin (1-16:0, 2-18:1, 4-16:1) + phosphatidylcholine (1-16:0, 2-16:1) | mitochondrial membrane | 2.3.1.23 | TAZ1 | -
r_2781: MLCL (1-16:0, 2-18:1, 4-16:1):PC (1-16:1, 2-16:1) acyltransferase, mitochondrial membrane | monolysocardiolipin (1-16:0, 2-18:1, 4-16:1) + phosphatidylcholine (1-16:1, 2-16:1) -> cardiolipin (1-16:0, 2-18:1, 3-16:1, 4-16:1) + 1-acylglycerophosphocholine (16:1) | mitochondrial membrane | 2.3.1.23 | TAZ1 | -
r_2781_REV: MLCL (1-16:0, 2-18:1, 4-16:1):PC (1-16:1, 2-16:1) acyltransferase, mitochondrial membrane (reversible) | cardiolipin (1-16:0, 2-18:1, 3-16:1, 4-16:1) + 1-acylglycerophosphocholine (16:1) -> monolysocardiolipin (1-16:0, 2-18:1, 4-16:1) + phosphatidylcholine (1-16:1, 2-16:1) | mitochondrial membrane | 2.3.1.23 | TAZ1 | -
r_2782: MLCL (1-16:0, 2-18:1, 4-16:1):PC (1-18:0, 2-16:1) acyltransferase, mitochondrial membrane | monolysocardiolipin (1-16:0, 2-18:1, 4-16:1) + phosphatidylcholine (1-18:0, 2-16:1) -> cardiolipin (1-16:0, 2-18:1, 3-16:1, 4-16:1) + 1-acylglycerophosphocholine (18:0) | mitochondrial membrane | 2.3.1.23 | TAZ1 | -
r_2782_REV: MLCL (1-16:0, 2-18:1, 4-16:1):PC (1-18:0, 2-16:1) acyltransferase, mitochondrial membrane (reversible) | cardiolipin (1-16:0, 2-18:1, 3-16:1, 4-16:1) + 1-acylglycerophosphocholine (18:0) -> monolysocardiolipin (1-16:0, 2-18:1, 4-16:1) + phosphatidylcholine (1-18:0, 2-16:1) | mitochondrial membrane | 2.3.1.23 | TAZ1 | -
r_2783: MLCL (1-16:0, 2-18:1, 4-16:1):PC (1-18:1, 2-16:1) acyltransferase, mitochondrial membrane | monolysocardiolipin (1-16:0, 2-18:1, 4-16:1) + phosphatidylcholine (1-18:1, 2-16:1) -> cardiolipin (1-16:0, 2-18:1, 3-16:1, 4-16:1) + 1-acylglycerophosphocholine (18:1) | mitochondrial membrane | 2.3.1.23 | TAZ1 | -
r_2783_REV: MLCL (1-16:0, 2-18:1, 4-16:1):PC (1-18:1, 2-16:1) acyltransferase, mitochondrial membrane (reversible) | cardiolipin (1-16:0, 2-18:1, 3-16:1, 4-16:1) + 1-acylglycerophosphocholine (18:1) -> monolysocardiolipin (1-16:0, 2-18:1, 4-16:1) + phosphatidylcholine (1-18:1, 2-16:1) | mitochondrial membrane | 2.3.1.23 | TAZ1 | -
r_2785: MLCL (1-16:0, 2-18:1, 4-16:1):PC (1-16:1, 2-18:1) acyltransferase, mitochondrial membrane | monolysocardiolipin (1-16:0, 2-18:1, 4-16:1) + phosphatidylcholine (1-16:1, 2-18:1) -> cardiolipin (1-16:0, 2-18:1, 3-18:1, 4-16:1) + 1-acylglycerophosphocholine (16:1) | mitochondrial membrane | 2.3.1.23 | TAZ1 | -
r_2785_REV: MLCL (1-16:0, 2-18:1, 4-16:1):PC (1-16:1, 2-18:1) acyltransferase, mitochondrial membrane (reversible) | cardiolipin (1-16:0, 2-18:1, 3-18:1, 4-16:1) + 1-acylglycerophosphocholine (16:1) -> monolysocardiolipin (1-16:0, 2-18:1, 4-16:1) + phosphatidylcholine (1-16:1, 2-18:1) | mitochondrial membrane | 2.3.1.23 | TAZ1 | -
r_2786: MLCL (1-16:0, 2-18:1, 4-16:1):PC (1-18:0, 2-18:1) acyltransferase, mitochondrial membrane | monolysocardiolipin (1-16:0, 2-18:1, 4-16:1) + phosphatidylcholine (1-18:0, 2-18:1) -> cardiolipin (1-16:0, 2-18:1, 3-18:1, 4-16:1) + 1-acylglycerophosphocholine (18:0) | mitochondrial membrane | 2.3.1.23 | TAZ1 | -
r_2786_REV: MLCL (1-16:0, 2-18:1, 4-16:1):PC (1-18:0, 2-18:1) acyltransferase, mitochondrial membrane (reversible) | cardiolipin (1-16:0, 2-18:1, 3-18:1, 4-16:1) + 1-acylglycerophosphocholine (18:0) -> monolysocardiolipin (1-16:0, 2-18:1, 4-16:1) + phosphatidylcholine (1-18:0, 2-18:1) | mitochondrial membrane | 2.3.1.23 | TAZ1 | -
r_2787: MLCL (1-16:0, 2-18:1, 4-16:1):PC (1-18:1, 2-18:1) acyltransferase, mitochondrial membrane | monolysocardiolipin (1-16:0, 2-18:1, 4-16:1) + phosphatidylcholine (1-18:1, 2-18:1) -> cardiolipin (1-16:0, 2-18:1, 3-18:1, 4-16:1) + 1-acylglycerophosphocholine (18:1) | mitochondrial membrane | 2.3.1.23 | TAZ1 | -
r_2787_REV: MLCL (1-16:0, 2-18:1, 4-16:1):PC (1-18:1, 2-18:1) acyltransferase, mitochondrial membrane (reversible) | cardiolipin (1-16:0, 2-18:1, 3-18:1, 4-16:1) + 1-acylglycerophosphocholine (18:1) -> monolysocardiolipin (1-16:0, 2-18:1, 4-16:1) + phosphatidylcholine (1-18:1, 2-18:1) | mitochondrial membrane | 2.3.1.23 | TAZ1 | -
r_2763: MLCL (1-18:0, 2-16:1, 4-18:1):PC (1-18:1, 2-18:1) acyltransferase, mitochondrial membrane | monolysocardiolipin (1-18:0, 2-16:1, 4-18:1) + phosphatidylcholine (1-18:1, 2-18:1) -> 1-acylglycerophosphocholine (18:1) + cardiolipin (1-18:0, 2-16:1, 3-18:1, 4-18:1) | mitochondrial membrane | 2.3.1.23 | TAZ1 | -
r_2779_REV: MLCL (1-18:1, 2-16:1, 4-18:1):PC (1-18:1, 2-18:1) acyltransferase, mitochondrial membrane (reversible) | 1-acylglycerophosphocholine (18:1) + cardiolipin (1-18:1, 2-16:1, 3-18:1, 4-18:1) -> monolysocardiolipin (1-18:1, 2-16:1, 4-18:1) + phosphatidylcholine (1-18:1, 2-18:1) | mitochondrial membrane | 2.3.1.23 | TAZ1 | -
r_2778: MLCL (1-18:1, 2-16:1, 4-18:1):PC (1-18:0, 2-18:1) acyltransferase, mitochondrial membrane | monolysocardiolipin (1-18:1, 2-16:1, 4-18:1) + phosphatidylcholine (1-18:0, 2-18:1) -> 1-acylglycerophosphocholine (18:0) + cardiolipin (1-18:1, 2-16:1, 3-18:1, 4-18:1) | mitochondrial membrane | 2.3.1.23 | TAZ1 | -
r_2730_REV: MLCL (1-16:0, 2-16:1, 4-18:1):PC (1-18:0, 2-18:1) acyltransferase, mitochondrial membrane (reversible) | 1-acylglycerophosphocholine (18:0) + cardiolipin (1-16:0, 2-16:1, 3-18:1, 4-18:1) -> monolysocardiolipin (1-16:0, 2-16:1, 4-18:1) + phosphatidylcholine (1-18:0, 2-18:1) | mitochondrial membrane | 2.3.1.23 | TAZ1 | -
r_2762: MLCL (1-18:0, 2-16:1, 4-18:1):PC (1-18:0, 2-18:1) acyltransferase, mitochondrial membrane | monolysocardiolipin (1-18:0, 2-16:1, 4-18:1) + phosphatidylcholine (1-18:0, 2-18:1) -> 1-acylglycerophosphocholine (18:0) + cardiolipin (1-18:0, 2-16:1, 3-18:1, 4-18:1) | mitochondrial membrane | 2.3.1.23 | TAZ1 | -
r_2746_REV: MLCL (1-16:1, 2-16:1, 4-18:1):PC (1-18:0, 2-18:1) acyltransferase, mitochondrial membrane (reversible) | 1-acylglycerophosphocholine (18:0) + cardiolipin (1-16:1, 2-16:1, 3-18:1, 4-18:1) -> monolysocardiolipin (1-16:1, 2-16:1, 4-18:1) + phosphatidylcholine (1-18:0, 2-18:1) | mitochondrial membrane | 2.3.1.23 | TAZ1 | -
r_2794: MLCL (1-16:0, 2-18:1, 4-18:1):PC (1-18:0, 2-18:1) acyltransferase, mitochondrial membrane | monolysocardiolipin (1-16:0, 2-18:1, 4-18:1) + phosphatidylcholine (1-18:0, 2-18:1) -> 1-acylglycerophosphocholine (18:0) + cardiolipin (1-16:0, 2-18:1, 3-18:1, 4-18:1) | mitochondrial membrane | 2.3.1.23 | TAZ1 | -
r_2762_REV: MLCL (1-18:0, 2-16:1, 4-18:1):PC (1-18:0, 2-18:1) acyltransferase, mitochondrial membrane (reversible) | 1-acylglycerophosphocholine (18:0) + cardiolipin (1-18:0, 2-16:1, 3-18:1, 4-18:1) -> monolysocardiolipin (1-18:0, 2-16:1, 4-18:1) + phosphatidylcholine (1-18:0, 2-18:1) | mitochondrial membrane | 2.3.1.23 | TAZ1 | -
r_2810: MLCL (1-16:1, 2-18:1, 4-18:1):PC (1-18:0, 2-18:1) acyltransferase, mitochondrial membrane | monolysocardiolipin (1-16:1, 2-18:1, 4-18:1) + phosphatidylcholine (1-18:0, 2-18:1) -> 1-acylglycerophosphocholine (18:0) + cardiolipin (1-16:1, 2-18:1, 3-18:1, 4-18:1) | mitochondrial membrane | 2.3.1.23 | TAZ1 | -
r_2778_REV: MLCL (1-18:1, 2-16:1, 4-18:1):PC (1-18:0, 2-18:1) acyltransferase, mitochondrial membrane (reversible) | 1-acylglycerophosphocholine (18:0) + cardiolipin (1-18:1, 2-16:1, 3-18:1, 4-18:1) -> monolysocardiolipin (1-18:1, 2-16:1, 4-18:1) + phosphatidylcholine (1-18:0, 2-18:1) | mitochondrial membrane | 2.3.1.23 | TAZ1 | -